Lanosterol biosynthesis in Fusarium ambrosium

Class: Terpene metabolism. Proteins placed by automatic annotation (unreviewed entries).

Sub-pathway: lanosterol from farnesyl diphosphate
Step 1 of 3: squalene synthase (EC 2.5.1.21). Genes: CDV31_000015 (A0A428V368)
  2 (2E,6E)-farnesyl diphosphate + NADH + H(+) = squalene + 2 diphosphate + NAD(+) [RHEA:32299]
  2 (2E,6E)-farnesyl diphosphate + NADPH + H(+) = squalene + 2 diphosphate + NADP(+) [RHEA:32295]
Step 2 of 3: squalene monooxygenase (EC 1.14.14.17). Genes: CDV31_001729 (A0A428UYK2)
  squalene + reduced [NADPH--hemoprotein reductase] + O2 = (S)-2,3-epoxysqualene + oxidized [NADPH--hemoprotein reductase] + H2O + H(+) [RHEA:25282]
